A KEGG organism pathway
Organism: Gracilinanus agilis (agile gracile opossum) (Eukaryotes > Animals > Mammals > Didelphimorphia)
The steps and any description are KEGG's general ones. This genome's genes are matched to them by orthology.

## Interactions and regulation (reference wiring, genes placed by orthology)
- Key: -> activation, -| inhibition, => induced expression, =| repressed expression, --- binding, -+- dissociation, ..> indirect effect, -/- lost interaction, ... state change.
- FADD -> 123240075 [CASP8]/123242697 [CASP8]
- 123240075 [CASP8]/123242697 [CASP8] -> CASP3 group (CASP3, 123232391 [CASP3], 123251883 [CASP3], 123252074 [CASP3], 123255551 [CASP3]); BID
- 123240075 [CASP8]/123242697 [CASP8] -> ATM; TP53 (phosphorylation)
- TP53 => BAX; BAK1; BBC3 (missing interaction)
- ATM -> TP53 (phosphorylation)
- MDM2/123251829 [MDM2] -| TP53
- ERBB2 -> PIK3CD group (PIK3CD, PIK3CB, PIK3CA, PIK3R1, 123256513 [PIK3R1_2_3], 123256515 [PIK3R1_2_3])
- ERBB2 -> MAPK3/MAPK1 (indirect effect)
- PIK3CD group -> PDPK1/123244679 [PDPK1]
- PDPK1/123244679 [PDPK1] -> AKT1/AKT2/AKT3
- AKT1/AKT2/AKT3 -> CDKN1A (phosphorylation)
- AKT1/AKT2/AKT3 -| BAD; CASP9 (phosphorylation)
- AKT1/AKT2/AKT3 -> XIAP group (XIAP, BIRC5, 123238988 [BIRC2_3], 123240870 [BIRC2_3], 123231659 [BIRC5]) (indirect effect)
- XIAP group -| CASP3 group; CASP9
- CASP9 -> CASP3 group
- CDKN1A -| CASP3 group; MAP3K5
- BAD -| BCL2L1; BCL2
- BCL2 -| BAX; BAK1
- BCL2L1 -| BAX; BAK1
- MAPK3/MAPK1 -| BAD (phosphorylation)
- 123239227 [CYC]/123250609 [CYC] --- APAF1
- the complex of APAF1 + 123239227 [CYC]/123250609 [CYC] -> CASP9
- BBC3 -| BCL2L1; BCL2

## Genes
- 123232581: glutathione S-transferase theta-4-like [K00799; EC 2.5.1.18]
- 123236259: glutathione S-transferase omega-1-like isoform X1 [K00799; EC 2.5.1.18]
- 123236261: glutathione S-transferase omega-1-like isoform X1 [K00799; EC 2.5.1.18]
- MGST3 (123243653): microsomal glutathione S-transferase 3 [K00799; EC 2.5.1.18]
- GSTM3 (123244030): glutathione S-transferase Mu 3 isoform X1 [K00799; EC 2.5.1.18]
- 123244799: glutathione S-transferase alpha I-like [K00799; EC 2.5.1.18]
- 123245181: glutathione S-transferase-like [K00799; EC 2.5.1.18]
- 123245979: glutathione S-transferase theta-1-like [K00799; EC 2.5.1.18]
- 123246450: glutathione S-transferase A4-like [K00799; EC 2.5.1.18]
- 123246490: glutathione S-transferase A1-like [K00799; EC 2.5.1.18]
- 123246491: glutathione S-transferase-like [K00799; EC 2.5.1.18]
- 123247053: glutathione S-transferase-like isoform X1 [K00799; EC 2.5.1.18]
- MGST1 (123250687): microsomal glutathione S-transferase 1 [K00799; EC 2.5.1.18]
- 123254649: glutathione S-transferase theta-2-like [K00799; EC 2.5.1.18]
- 123255243: glutathione S-transferase Mu 4-like [K00799; EC 2.5.1.18]
- PIK3CD (123240288): phosphatidylinositol 4,5-bisphosphate 3-kinase catalytic subunit delta isoform [K00922; EC 2.7.1.153]
- PIK3CB (123242322): phosphatidylinositol 4,5-bisphosphate 3-kinase catalytic subunit beta isoform isoform X1 [K00922; EC 2.7.1.153]
- PIK3CA (123242831): phosphatidylinositol 4,5-bisphosphate 3-kinase catalytic subunit alpha isoform [K00922; EC 2.7.1.153]
- APAF1 (123250560): apoptotic protease-activating factor 1 isoform X1 [K02084]
- BAD (123251373): bcl2-associated agonist of cell death [K02158]
- BAX (123242888): apoptosis regulator BAX isoform X1 [K02159]
- BCL2 (123238254): apoptosis regulator Bcl-2 [K02161]
- 123232391: caspase-3-like [K02187; EC 3.4.22.56]
- CASP3 (123251682): caspase-3 [K02187; EC 3.4.22.56]
- 123251883: caspase-3-like [K02187; EC 3.4.22.56]
- 123252074: caspase-3-like [K02187; EC 3.4.22.56]
- 123255551: caspase-3-like [K02187; EC 3.4.22.56]
- REV3L (123247732): DNA polymerase zeta catalytic subunit [K02350; EC 2.7.7.7]
- FADD (123256276): LOW QUALITY PROTEIN: FAS-associated death domain protein [K02373]
- PIK3R1 (123236876): phosphatidylinositol 3-kinase regulatory subunit alpha isoform X1 [K02649]
- 123256513: phosphoinositide-3-kinase regulatory subunit alpha/beta/delta [K02649]
- 123256515: phosphoinositide-3-kinase regulatory subunit alpha/beta/delta [K02649]
- TOP2A (123243589): DNA topoisomerase 2-alpha [K03164; EC 5.6.2.2]
- TOP2B (123249080): DNA topoisomerase 2-beta [K03164; EC 5.6.2.2]
- POLH (123245697): DNA polymerase eta [K03509; EC 2.7.7.7]
- MAPK3 (123230857): mitogen-activated protein kinase 3 [K04371; EC 2.7.11.24]
- MAPK1 (123245714): mitogen-activated protein kinase 1 isoform X1 [K04371; EC 2.7.11.24]
- FASLG (123245896): LOW QUALITY PROTEIN: tumor necrosis factor ligand superfamily member 6 [K04389]
- 123240075: caspase-8-like [K04398; EC 3.4.22.61]
- 123242697: caspase-8-like [K04398; EC 3.4.22.61]
- CASP9 (123240973): caspase-9 [K04399; EC 3.4.22.62]
- MAP3K5 (123247967): mitogen-activated protein kinase kinase kinase 5 [K04426; EC 2.7.11.25]
- TP53 (123244534): cellular tumor antigen p53 [K04451]
- AKT1 (123237620): RAC-alpha serine/threonine-protein kinase [K04456; EC 2.7.11.1]
- AKT2 (123242998): RAC-beta serine/threonine-protein kinase isoform X1 [K04456; EC 2.7.11.1]
- AKT3 (123247425): RAC-gamma serine/threonine-protein kinase [K04456; EC 2.7.11.1]
- BCL2L1 (123237395): bcl-2-like protein 1 isoform X1 [K04570]
- XIAP (123253493): E3 ubiquitin-protein ligase XIAP isoform X1 [K04725; EC 2.3.2.27]
- BID (123248687): BH3-interacting domain death agonist [K04726]
- ATM (123241475): serine-protein kinase ATM isoform X1 [K04728; EC 2.7.11.1]
- ERBB2 (123245551): receptor tyrosine-protein kinase erbB-2 isoform X1 [K05083; EC 2.7.10.1]
- ABCC2 (123238255): ATP-binding cassette sub-family C member 2 [K05666]
- PDPK1 (123231496): 3-phosphoinositide-dependent protein kinase 1 [K06276; EC 2.7.11.1]
- 123244679: 3-phosphoinositide-dependent protein kinase 1-like [K06276; EC 2.7.11.1]
- CDKN1A (123243800): cyclin-dependent kinase inhibitor 1 [K06625]
- MDM2 (123248749): E3 ubiquitin-protein ligase Mdm2 isoform X1 [K06643; EC 2.3.2.27]
- 123251829: LOW QUALITY PROTEIN: E3 ubiquitin-protein ligase Mdm2-like [K06643; EC 2.3.2.27]
- 123231659: baculoviral IAP repeat-containing protein 5 [K08731]
- BIRC5 (123245520): baculoviral IAP repeat-containing protein 5 [K08731]
- MLH1 (123246738): DNA mismatch repair protein MLH1 [K08734]
- MSH2 (123234704): DNA mismatch repair protein MSH2 [K08735]
- MSH3 (123236559): DNA mismatch repair protein MSH3 [K08736]
- MSH6 (123233330): DNA mismatch repair protein MSH6 [K08737]
- 123239227: cytochrome c [K08738]
- 123250609: cytochrome c [K08738]
- BBC3 (123256076): bcl-2-binding component 3 isoform X1 [K10132]
- BRCA1 (123245322): breast cancer type 1 susceptibility protein [K10605; EC 2.3.2.27]
- XPA (123234835): DNA-repair protein complementing XP-A cells [K10847]
- ERCC1 (123255633): DNA excision repair protein ERCC-1 [K10849]
- BAK1 (123243961): bcl-2 homologous antagonist/killer [K14021]
- SLC31A1 (123237268): high affinity copper uptake protein 1 [K14686]
- 123238988: baculoviral IAP repeat-containing protein 2/3 [K16060]
- 123240870: baculoviral IAP repeat-containing protein 2/3 [K16060]
- ATP7B (123238829): copper-transporting ATPase 2 [K17686; EC 7.2.2.8]
- ATP7A (123253641): copper-transporting ATPase 1 [K17686; EC 7.2.2.8]
- GSTP1 (123255467): glutathione S-transferase P [K23790; EC 2.5.1.18]

The pathway described above: Platinum drug resistance - Gracilinanus agilis (agile gracile opossum)
KEGG pathway gas01524
Class: Human Diseases > Drug resistance: antineoplastic
